Inositol phosphate metabolism - Gaoshiqia hydrogeniformans
KEGG pathway ghy00562
Organism: Gaoshiqia hydrogeniformans (Prokaryotes > Bacteria > Bacteroidota > Gaoshiqia)
Derived from the reference map by orthology, which does not show that the pathway is active here.
Only part of this genome's gene assignments is listed here.
Class: Metabolism > Carbohydrate metabolism

Reactions
- Glycerone phosphate => D-Glyceraldehyde 3-phosphate. D-Glyceraldehyde 3-phosphate <=> Glycerone phosphate (R01015, EC 5.3.1.1). Catalysed by triosephosphate isomerase (TIM): tpiA (ACOIT5_15880).
